Organism: Chenopodium quinoa
Source: MapMan bin assignment (MapMan store resource 546)

Feruloyl-CoA 6-hydroxylase (8):
aur62000012-ra, aur62014572-ra, aur62019182-ra, aur62027362-ra, aur62031143-ra, aur62036553-ra, aur62036555-ra, aur62039389-ra

Synthase (1):
aur62036554-ra

Scopolin-hydrolizing beta-glycosyl hydrolase (1):
aur62006612-ra

MapMan bin: Nutrient uptake > transition metal homeostasis > uptake systems > chelation-based strategy > iron-mobilizing coumarin biosynthesis
Identifier: 25.4.1.2.2
Parent bin: Nutrient uptake > transition metal homeostasis > uptake systems > chelation-based strategy
Child terms with annotated genes: Nutrient uptake > transition metal homeostasis > uptake systems > chelation-based strategy > iron-mobilizing coumarin biosynthesis > feruloyl-CoA 6-hydroxylase (F6H) (8); Nutrient uptake > transition metal homeostasis > uptake systems > chelation-based strategy > iron-mobilizing coumarin biosynthesis > coumarin synthase (COSY) (1); Nutrient uptake > transition metal homeostasis > uptake systems > chelation-based strategy > iron-mobilizing coumarin biosynthesis > scopolin-hydrolizing beta-glycosyl hydrolase (BGLU42) (1)
